# IL15RA
Organism: Callithrix jacchus

Ligands in cell-cell communication lists:
- IL15: listed by ConnectomeDB2025; inferred from the human pair; PMID 15265897